MapMan bin: Cell wall organisation > lignin > monolignol conjugation and polymerization > lignin peroxidase
Species: Davidia involucrata
Database: MapMan bin assignment (PLAZA 5.0)
Identifier: 21.6.2.3
Parent bin: Cell wall organisation > lignin > monolignol conjugation and polymerization

Genes assigned to this bin (3):
- Dinv31788
- Dinv40031
- Dinv10223
